Pathway: Biosynthesis of various antibiotics - Parageobacillus caldoxylosilyticus
KEGG pathway pcal00998
Organism: Parageobacillus caldoxylosilyticus (Prokaryotes > Bacteria > Bacilli > Parageobacillus)
The steps and any description are KEGG's general ones. This genome's genes are matched to them by orthology.
Class: Metabolism > Biosynthesis of other secondary metabolites

[Reactions]
  Anthraniloyl-CoA => 2-Methylquinolin-4-ol. Anthraniloyl-CoA + 2 Malonyl-CoA <=> 2-Methylquinolin-4-ol + 3 CO2 + 3 CoA (R12049, EC 2.3.1.-). Catalysed by acyl carrier protein: acpA (BV455_00682).
  Phosphoenolpyruvate <=> 3-Phosphonopyruvate (R00661, EC 5.4.2.9). Catalysed by phosphoenolpyruvate phosphomutase: pphA (BV455_03446).
  3-Phosphonopyruvate => Phosphonoacetaldehyde. 3-Phosphonopyruvate <=> Phosphonoacetaldehyde + CO2 (R04053, EC 4.1.1.82). Catalysed by phosphonopyruvate decarboxylase: BV455_03447.
  O-Phospho-L-serine => N-[(2S)-2-Amino-2-carboxyethyl]-L-glutamate. O-Phospho-L-serine + L-Glutamate <=> N-[(2S)-2-Amino-2-carboxyethyl]-L-glutamate + Orthophosphate (R11705, EC 2.5.1.140). Catalysed by N-(2-amino-2-carboxyethyl)-L-glutamate synthase: sbnA (BV455_03924).
  N-[(2S)-2-Amino-2-carboxyethyl]-L-glutamate => L-2,3-Diaminopropanoate. N-[(2S)-2-Amino-2-carboxyethyl]-L-glutamate + NAD+ + H2O <=> 2-Oxoglutarate + L-2,3-Diaminopropanoate + NADH + H+ (R11655, EC 1.5.1.51). Catalysed by N-[(2S)-2-amino-2-carboxyethyl]-L-glutamate dehydrogenase: BV455_03923.
